# Protein homeostasis > ubiquitin-proteasome system > ubiquitin-fold protein conjugation > ubiquitin conjugation (ubiquitylation)

Organism: Amborella trichopoda
Source: MapMan bin assignment (PLAZA 5.0)

Protein homeostasis > ubiquitin-proteasome system > ubiquitin-fold protein conjugation > ubiquitin conjugation (ubiquitylation) > ubiquitin-activating E1 protein (UBA) (1):
ATR0174G039

Protein homeostasis > ubiquitin-proteasome system > ubiquitin-fold protein conjugation > ubiquitin conjugation (ubiquitylation) > ubiquitin-conjugating E2 protein (UBC) (9):
ATR1096G087, ATR0602G141, ATR0782G045, ATR0582G280, ATR0099G071, ATR0697G098, ATR0680G205, ATR1120G135, ATR0796G190

Protein homeostasis > ubiquitin-proteasome system > ubiquitin-fold protein conjugation > ubiquitin conjugation (ubiquitylation) > ubiquitin-ligase E3 activities (139):
- ATR0021G034
- ATR0022G047
- ATR0030G001
- ATR0037G021
- ATR0049G022
- ATR0049G028
- ATR0057G002
- ATR0068G051
- ATR0075G012
- ATR0099G029
- ATR0099G039
- ATR0099G045
- ATR0099G055
- ATR0099G069
- ATR0099G091
- ATR0111G018
- ATR0115G007
- ATR0115G009
- ATR0165G061
- ATR0174G028
- ATR0193G022
- ATR0199G016
- ATR0304G007
- ATR0326G063
- ATR0559G082
- ATR0559G087
- ATR0559G178
- ATR0564G158
- ATR0564G427
- ATR0564G463
- ATR0580G062
- ATR0580G074
- ATR0580G125
- ATR0580G371
- ATR0580G410
- ATR0582G131
- ATR0582G363
- ATR0584G241
- ATR0589G031
- ATR0598G319
- ATR0598G333
- ATR0598G355
- ATR0602G013
- ATR0602G043
- ATR0602G197
- ATR0605G300
- ATR0618G065
- ATR0618G179
- ATR0618G208
- ATR0626G053
- ATR0626G068
- ATR0626G120
- ATR0626G193
- ATR0626G260
- ATR0661G231
- ATR0661G332
- ATR0661G495
- ATR0661G501
- ATR0665G106
- ATR0665G301
- ATR0665G362
- ATR0665G453
- ATR0665G574
- ATR0680G107
- ATR0680G199
- ATR0680G281
- ATR0680G339
- ATR0681G277
- ATR0681G344
- ATR0681G359
- ATR0684G055
- ATR0684G056
- ATR0686G186
- ATR0691G294
- ATR0693G173
- ATR0693G276
- ATR0697G044
- ATR0697G091
- ATR0697G288
- ATR0705G163
- ATR0712G059
- ATR0721G009
- ATR0730G170
- ATR0733G137
- ATR0733G189
- ATR0733G206
- ATR0736G123
- ATR0736G209
- ATR0739G122
- ATR0743G035
- ATR0743G206
- ATR0751G093
- ATR0751G117
- ATR0751G272
- ATR0753G049
- ATR0753G088
- ATR0757G027
- ATR0757G093
- ATR0757G108
- ATR0757G215
- ATR0759G092
- ATR0763G074
- ATR0763G129
- ATR0763G142
- ATR0767G187
- ATR0767G236
- ATR0772G042
- ATR0772G077
- ATR0772G103
- ATR0776G065
- ATR0782G176
- ATR0796G022
- ATR0800G045
- ATR0800G174
- ATR0807G001
- ATR0807G003
- ATR0807G147
- ATR0810G020
- ATR0810G278
- ATR0820G230
- ATR0824G171
- ATR0824G249
- ATR0829G033
- ATR0829G096
- ATR0829G150
- ATR0829G221
- ATR1089G106
- ATR1089G125
- ATR1096G133
- ATR1098G056
- ATR1127G161
- ATR1128G107
- ATR1131G009
- ATR1132G125
- ATR1134G018
- ATR1149G023
- ATR1149G083
- ATR1159G022
- ATR1159G091

Protein homeostasis > ubiquitin-proteasome system > ubiquitin-fold protein conjugation > ubiquitin conjugation (ubiquitylation) > polyubiquitination (9):
- ATR0199G016
- ATR0559G136
- ATR0564G002
- ATR0579G145
- ATR0693G422
- ATR0751G117
- ATR0751G272
- ATR0772G091
- ATR0776G065

Protein homeostasis > ubiquitin-proteasome system > ubiquitin-fold protein conjugation > ubiquitin conjugation (ubiquitylation) > ubiquitin receptor regulatory protein (DA1) (2):
- ATR0210G007
- ATR0733G165

Identifier: 19.2.2.1
Parent bin: Protein homeostasis > ubiquitin-proteasome system > ubiquitin-fold protein conjugation
Child terms with annotated genes: Protein homeostasis > ubiquitin-proteasome system > ubiquitin-fold protein conjugation > ubiquitin conjugation (ubiquitylation) > ubiquitin-activating E1 protein (UBA) (1); Protein homeostasis > ubiquitin-proteasome system > ubiquitin-fold protein conjugation > ubiquitin conjugation (ubiquitylation) > ubiquitin-conjugating E2 protein (UBC) (9); Protein homeostasis > ubiquitin-proteasome system > ubiquitin-fold protein conjugation > ubiquitin conjugation (ubiquitylation) > ubiquitin-ligase E3 activities (139); Protein homeostasis > ubiquitin-proteasome system > ubiquitin-fold protein conjugation > ubiquitin conjugation (ubiquitylation) > polyubiquitination (9); Protein homeostasis > ubiquitin-proteasome system > ubiquitin-fold protein conjugation > ubiquitin conjugation (ubiquitylation) > ubiquitin receptor regulatory protein (DA1) (2)
